Organism: Furnarius figulus. Proteins placed by automatic annotation (unreviewed entries).

Sub-pathway: kynurenate from L-kynurenine
Step 1 of 2: kynurenine--oxoglutarate transaminase (EC 2.6.1.7); cysteine-S-conjugate beta-lyase (EC 4.4.1.13); kynurenine--glyoxylate transaminase (EC 2.6.1.63). Genes: Kyat3 (FURFIG_R12979, A0A7K5B6W8)
  L-kynurenine + 2-oxoglutarate = kynurenate + L-glutamate + H2O [RHEA:65560]
  an S-substituted L-cysteine + H2O = a thiol + pyruvate + NH4(+) [RHEA:18121]
  L-kynurenine + glyoxylate = kynurenate + glycine + H2O [RHEA:65896]
  3-hydroxy-L-kynurenine + glyoxylate = xanthurenate + glycine + H2O [RHEA:65900]

Pathway: L-kynurenine degradation (amino-acid degradation) in Furnarius figulus.
